MapMan bin: Carbohydrate metabolism > sucrose metabolism > degradation > hexokinase
Species: Setaria italica
Database: MapMan bin assignment (PLAZA 5.0)
Identifier: 3.1.4.3
Parent bin: Carbohydrate metabolism > sucrose metabolism > degradation

Genes assigned to this bin (6):
- Seita.3G264000
- Seita.5G313600
- Seita.3G173900
- Seita.5G447800
- Seita.5G134800
- Seita.3G109600
